One subsystem of 2027290.27 (emmamglass/ProbioticsAndWomensHealth), a genome-scale metabolic model of Providencia huaxiensis: 6 reactions and 20 genes.
The model file names no subsystems; reactions are grouped by the subsystem or pathway that their identifiers have in BiGG, VMH, KEGG or MetaCyc, so a group may be only a fragment of its pathway.
Identifiers like prq:CYG50_12220 are KEGG genes, often of other species, which seem to stand in for this genome's matching genes.

- Carbamate + ATP <-> ADP + Carbamoylphosphate in the cytosol. ATP:carbamate phosphotransferase (EC 2.7.2.2), encoded by prq:CYG50_12220 or prq:CYG50_12225 or carc:NY10_818 or haxi:HAALTHF_04080n or ctc:CTC_01706 or prq:CYG50_15190.
- R-CN + 2 H2O <-> Carboxylic acid + NH3 in the cytosol. Nitrile aminohydrolase (EC 3.5.5.1, 3.5.5.2, 3.5.5.5), encoded by prq:CYG50_13590 or gag:Glaag_4118.
- 2 H2O + NH3 + 6 Cytochrome c3+ <-> Nitrite + 7 H+ + 6 Cytochrome c2+ in the cytosol. ammonia:ferricytochrome-c oxidoreductase (EC 1.7.2.2), encoded by adg:Adeg_1893 or prag:EKN56_20175 or prq:CYG50_22195 or cjl:PJ17_07175 or cyo:CD187_22175 or prq:CYG50_22175.
- Ethylnitronate + O2 + H+ + FMNH2 <-> H2O + FMN + Acetaldehyde + Nitrite in the cytosol. ethylnitronate:oxygen 2-oxidoreductase (nitrite-forming) (EC 1.13.12.16), encoded by llg:44548918_01433 or bao:BAMF_2926 or prq:CYG50_14565.
- N2 + 16 H2O + 16 ATP + 8 Reducedferredoxin <-> 16 ADP + 16 Phosphate + 2 NH3 + 6 H+ + 8 Oxidizedferredoxin + H2 in the cytosol. reduced ferredoxin:dinitrogen oxidoreductase (ATP-hydrolysing) (EC 1.18.6.1), encoded by dku:Desku_2205 or mok:Metok_0807.
- Hydroxylamine + NADH + 2 H+ -> H2O + NAD + NH3 in the cytosol. Hydroxylamine Reductase (Nadh) (EC 1.7.1.10, 1.7.99.1), encoded by prq:CYG50_22400.

Subsystem: Nitrogen metabolism